One subsystem of EMBL GEMs Moraxella ovis 199 55, a genome-scale metabolic model of Moraxella ovis 199 55: 6 reactions and 1 gene.
The model file names no subsystems; reactions are grouped by the subsystem or pathway that their identifiers have in BiGG, VMH, KEGG or MetaCyc, so a group may be only a fragment of its pathway.

1. 4 hydroxyphenylacetate 3 monooxygenase FADH2, EC 1.14.14.9
   FADH2 + O2 + 4-Hydroxyphenylacetate -> FAD + H2O + 3-4-Dihydroxyphenylacetate  (cytosol)

2. 3 4 dihydroxyphenylacetate 2 3 dioxygenase, EC 1.13.11.15
   O2 + 3-4-Dihydroxyphenylacetate -> H+ + 2-Hydroxy-5-carboxymethylmuconate-Semialdehyde  (cytosol)

3. 5 carboxymethyl 2 hydroxymuconate delta isomerase, EC 5.3.3.10
   5-Carboxymethyl-2-hydroxymuconate -> 5-Carboxy-2-oxohept-3-enedioate  (cytosol)

4. 5 carboxy 2 oxohept 3 enedioate decarboxylation
   H+ + 5-Carboxy-2-oxohept-3-enedioate -> CO2 + 2-Hydroxyhepta-2-4-dienedioate  (cytosol)
   Genes: WP_063514149.1

5. 2hh24dd hydratase
   H2O + 2-Hydroxyhepta-2-4-dienedioate -> 4-Hydroxy-2-ketopimelate  (cytosol)

6. 4h2kpi Lyase, EC 4.1.2.52
   4-Hydroxy-2-ketopimelate -> Pyruvate + Succinic semialdehyde  (cytosol)

Subsystem: 4 hydroxyphenylacetate catabolism